DUMP biosynthesis in Actinobaculum suis

Class: Pyrimidine metabolism. Proteins placed by automatic annotation (unreviewed entries).

Sub-pathway: dUMP from dCTP
Step 1 of 1: dCTP deaminase (dUMP-forming) (EC 3.5.4.30). Genes: dcd (SAMN05421878_1086, A0A0K9ESS9)
  dCTP + 2 H2O = dUMP + NH4(+) + diphosphate [RHEA:19205]
